# Cytoskeleton organisation > actin and tubulin folding

Organism: Selaginella moellendorffii
Source: MapMan bin assignment (PLAZA 5.0)

Cytoskeleton organisation > actin and tubulin folding > CCT chaperonin folding complex (9):
SMO143G0056 SMO353G0351 SMO367G1179 SMO301G0002 SMO347G0357 SMO116G0467 SMO353G0303 SMO358G0276 SMO339G0030

Cytoskeleton organisation > actin and tubulin folding > Prefoldin co-chaperone complex (6):
SMO114G0084, SMO116G0307, SMO169G0080, SMO200G0161, SMO356G0364, SMO367G0874

Cytoskeleton organisation > actin and tubulin folding > post-CCT Tubulin folding pathway (6):
- SMO140G0024
- SMO143G0283
- SMO145G0237
- SMO147G0207
- SMO147G0423
- SMO174G0054

Identifier: 20.3
Parent bin: Cytoskeleton organisation
Child terms with annotated genes: Cytoskeleton organisation > actin and tubulin folding > CCT chaperonin folding complex (9); Cytoskeleton organisation > actin and tubulin folding > Prefoldin co-chaperone complex (6); Cytoskeleton organisation > actin and tubulin folding > post-CCT Tubulin folding pathway (6)
